L-arginine biosynthesis in Paracoccus laeviglucosivorans

Class: Amino-acid biosynthesis. Proteins placed by automatic annotation (unreviewed entries).

Sub-pathway: N(2)-acetyl-L-ornithine from L-glutamate
Step 1 of 4: amino-acid N-acetyltransferase (EC 2.3.1.1); glutamate N-acetyltransferase (EC 2.3.1.35). Genes: argJ (SAMN06265221_11347, A0A521EGY9)
  L-glutamate + acetyl-CoA = N-acetyl-L-glutamate + CoA + H(+) [RHEA:24292]
  N(2)-acetyl-L-ornithine + L-glutamate = N-acetyl-L-glutamate + L-ornithine [RHEA:15349]
Step 2 of 4: acetylglutamate kinase (EC 2.7.2.8). Genes: argB (SAMN06265221_101127, A0A521AHP9)
  N-acetyl-L-glutamate + ATP = N-acetyl-L-glutamyl 5-phosphate + ADP [RHEA:14629]
Step 3 of 4: N-acetyl-gamma-glutamyl-phosphate reductase (EC 1.2.1.38). Genes: argC (SAMN06265221_10933, A0A521DQC5)
  N-acetyl-L-glutamate 5-semialdehyde + phosphate + NADP(+) = N-acetyl-L-glutamyl 5-phosphate + NADPH + H(+) [RHEA:21588]
Step 4 of 4: acetylornithine transaminase (EC 2.6.1.11). Genes: argD (SAMN06265221_13212, A0A521FPS2)
  N(2)-acetyl-L-ornithine + 2-oxoglutarate = N-acetyl-L-glutamate 5-semialdehyde + L-glutamate [RHEA:18049]

Sub-pathway: carbamoyl phosphate from bicarbonate
Step 1 of 1: carbamoyl-phosphate synthase (glutamine-hydrolyzing) (EC 6.3.5.5). Genes: carA (SAMN06265221_10116, A0A521AB62)
  hydrogencarbonate + L-glutamine + 2 ATP + H2O = carbamoyl phosphate + L-glutamate + 2 ADP + phosphate + 2 H(+) [RHEA:18633]
  L-glutamine + H2O = L-glutamate + NH4(+) [RHEA:15889]
Step 1 of 1: carbamoyl-phosphate synthase (glutamine-hydrolyzing) (EC 6.3.5.5); carbamoyl-phosphate synthase (ammonia) (EC 6.3.4.16). Genes: carB (SAMN06265221_105146, A0A521CT63)
  hydrogencarbonate + L-glutamine + 2 ATP + H2O = carbamoyl phosphate + L-glutamate + 2 ADP + phosphate + 2 H(+) [RHEA:18633]
  hydrogencarbonate + NH4(+) + 2 ATP = carbamoyl phosphate + 2 ADP + phosphate + 2 H(+) [RHEA:18029]

Sub-pathway: L-arginine from L-ornithine and carbamoyl phosphate
Step 2 of 3: argininosuccinate synthase (EC 6.3.4.5). Genes: argG (SAMN06265221_101347, A0A521ATR6)
  L-citrulline + L-aspartate + ATP = 2-(N(omega)-L-arginino)succinate + AMP + diphosphate + H(+) [RHEA:10932]
Step 3 of 3: argininosuccinate lyase (EC 4.3.2.1). Genes: argH (SAMN06265221_111133, A0A521E753)
  2-(N(omega)-L-arginino)succinate = fumarate + L-arginine [RHEA:24020]
